Organism: Homo sapiens

Components:
- RBFOX3 (RNA binding protein fox-1 homolog 3, UniProt A6NFN3)
- SLC2A5 (Solute carrier family 2, facilitated glucose transporter member 5, UniProt P22732)

hu.MAP: huMAP3_01552.1
Evidence: machine learning method evidence used in automatic assertion (ECO:0008004)

Complex: Predicted complex RBFOX3-SLC2A5
Complex Portal accession: CPX-22146